# Protein export - Helicobacter typhlonius
KEGG pathway hty03060
Organism: Helicobacter typhlonius (Prokaryotes > Bacteria > Campylobacterota > Helicobacter)
Genes are placed on KEGG's reference pathway by orthology. The organism may not use every step.
Class: Genetic Information Processing > Folding, sorting and degradation

Genes
BN2458_PEG1407: Preprotein translocase secY subunit (TC 3.A.5.1.1) [K03076]
BN2458_PEG1331: Preprotein translocase subunit SecE (TC 3.A.5.1.1) [K03073]
BN2458_PEG0511: Preprotein translocase subunit SecG (TC 3.A.5.1.1) [K03075]
BN2458_PEG0895: Protein-export membrane protein SecD (TC 3.A.5.1.1) [K03072]
BN2458_PEG0896: Protein-export membrane protein SecF (TC 3.A.5.1.1) [K03074]
BN2458_PEG0894: Preprotein translocase subunit YajC (TC 3.A.5.1.1) [K03210]
BN2458_PEG1300: Inner membrane protein translocase component YidC, long form [K03217]
BN2458_PEG0703: Protein export cytoplasm protein SecA ATPase RNA helicase (TC 3.A.5.1.1) [K03070; EC 7.4.2.8]
BN2458_PEG0267: Signal recognition particle, subunit Ffh SRP54 (TC 3.A.5.1.1) [K03106; EC 3.6.5.4]
BN2458_PEG0448: Signal recognition particle receptor protein FtsY (=alpha subunit) (TC 3.A.5.1.1) [K03110]
BN2458_PEG1850: Twin-arginine translocation protein TatA [K03116]
BN2458_PEG1691: Twin-arginine translocation protein TatB [K03117]
BN2458_PEG1692: Twin-arginine translocation protein TatC [K03118]
BN2458_PEG1184: Signal peptidase I [K03100; EC 3.4.21.89]
BN2458_PEG1208: Lipoprotein signal peptidase [K03101; EC 3.4.23.36]
